Organism: Pseudomonas duriflava. Proteins placed by automatic annotation (unreviewed entries).

Sub-pathway: L-leucine from 3-methyl-2-oxobutanoate
Step 1 of 4: 2-isopropylmalate synthase (EC 2.3.3.13). Genes: leuA (IQ22_00252, A0A562QR39)
  3-methyl-2-oxobutanoate + acetyl-CoA + H2O = (2S)-2-isopropylmalate + CoA + H(+) [RHEA:21524]
Step 2 of 4: 3-isopropylmalate dehydratase (EC 4.2.1.33). Genes: leuC (IQ22_02923, A0A562Q8I9), leuD (IQ22_02924, A0A562Q8L1)
  (2R,3S)-3-isopropylmalate = (2S)-2-isopropylmalate [RHEA:32287]
Step 3 of 4: 3-isopropylmalate dehydrogenase (EC 1.1.1.85). Genes: leuB (IQ22_02926, A0A562Q8R3)
  (2R,3S)-3-isopropylmalate + NAD(+) = 4-methyl-2-oxopentanoate + CO2 + NADH [RHEA:32271]
Step 4 of 4: branched-chain-amino-acid transaminase (EC 2.6.1.42). Genes: IQ22_03312 (A0A562Q706)
  L-isoleucine + 2-oxoglutarate = (S)-3-methyl-2-oxopentanoate + L-glutamate [RHEA:24801]
  L-valine + 2-oxoglutarate = 3-methyl-2-oxobutanoate + L-glutamate [RHEA:24813]
  L-leucine + 2-oxoglutarate = 4-methyl-2-oxopentanoate + L-glutamate [RHEA:18321]

Pathway: L-leucine biosynthesis (amino-acid biosynthesis) in Pseudomonas duriflava.
